# Vitamin B6 metabolism - Mucinivorans hirudinis
KEGG pathway rbc00750
Organism: Mucinivorans hirudinis (Prokaryotes > Bacteria > Bacteroidota > Mucinivorans)
The steps and any description are KEGG's general ones. This genome's genes are matched to them by orthology.
Class: Metabolism > Metabolism of cofactors and vitamins

Reactions
* 4-Phospho-D-erythronate <=> 2-Oxo-3-hydroxy-4-phosphobutanoate. 4-Phospho-D-erythronate + NAD+ <=> 2-Oxo-3-hydroxy-4-phosphobutanoate + NADH + H+ (R04210, EC 1.1.1.290). Catalysed by erythronate-4-phosphate dehydrogenase: BN938_2257.
* 2-Oxo-3-hydroxy-4-phosphobutanoate <=> O-Phospho-4-hydroxy-L-threonine. O-Phospho-4-hydroxy-L-threonine + 2-Oxoglutarate <=> 2-Oxo-3-hydroxy-4-phosphobutanoate + L-Glutamate (R05085, EC 2.6.1.52). Catalysed by phosphoserine aminotransferase: BN938_2223.
* 3-Amino-2-oxopropyl phosphate => Pyridoxine phosphate. 3-Amino-2-oxopropyl phosphate + 1-Deoxy-D-xylulose 5-phosphate <=> Pyridoxine phosphate + Orthophosphate + 2 H2O (R05838, EC 2.6.99.2). Catalysed by pyridoxine 5-phosphate synthase: BN938_3013.
